Pentose phosphate pathway in Hydrogenispora ethanolica

Class: Carbohydrate degradation. Proteins placed by automatic annotation (unreviewed entries).

Sub-pathway: D-ribose 5-phosphate from D-ribulose 5-phosphate (non-oxidative stage)
Step 1 of 1: ribose-5-phosphate isomerase (EC 5.3.1.6). Genes: rpiA (EDC14_101052, A0A4R1RU33)
  aldehydo-D-ribose 5-phosphate = D-ribulose 5-phosphate [RHEA:14657]

Sub-pathway: D-glyceraldehyde 3-phosphate and beta-D-fructose 6-phosphate from D-ribose 5-phosphate and D-xylulose 5-phosphate (non-oxidative stage)
Step 2 of 3: transaldolase (EC 2.2.1.2). Genes: tal (EDC14_1003112, A0A4R1S788)
  D-sedoheptulose 7-phosphate + D-glyceraldehyde 3-phosphate = D-erythrose 4-phosphate + beta-D-fructose 6-phosphate [RHEA:17053]

Sub-pathway: D-ribulose 5-phosphate from D-glucose 6-phosphate (oxidative stage)
Step 3 of 3: phosphogluconate dehydrogenase (NADP(+)-dependent, decarboxylating) (EC 1.1.1.44). Genes: EDC14_102748 (A0A4V2QCY4)
  6-phospho-D-gluconate + NADP(+) = D-ribulose 5-phosphate + CO2 + NADPH [RHEA:10116]
